One subsystem of AGORA2 Kluyvera intermedia FOSA7093, a genome-scale metabolic model of Kluyvera intermedia FOSA7093, version 2.01: 15 reactions and 17 genes.
Reactions are grouped by the subsystem they have in other AGORA2 strains.

1. D-Fructose 1-Phosphate D-Glyceraldehyde-3-Phosphate-Lyase, EC 4.1.2.13
   D-Fructose 1-phosphate <-> Dihydroxyacetone phosphate + D-Glyceraldehyde  (cytoplasm)
   Genes: AB182_RS03725
   Rhea 30854; KEGG R02568; MetaNetX MNXR99460

2. Rhamnulose-1-phosphate aldolase, EC 4.1.2.19
   L-Rhamnulose 1-phosphate <-> Dihydroxyacetone phosphate + (S)-lactaldehyde  (cytoplasm)
   Genes: AB182_RS24715
   MetaNetX MNXR84117

3. Hexokinase (D-Mannose:ATP), EC 2.7.1.1, 2.7.1.7
   ATP + D-Mannose -> ADP + H+ + D-Mannose 6-phosphate  (cytoplasm)
   Rhea 11031; KEGG R01326; MetaNetX MNXR95795

4. Mannose-6-Phosphate Isomerase, EC 5.3.1.8
   D-Mannose 6-phosphate <-> D-Fructose 6-phosphate  (cytoplasm)
   Genes: AB182_RS07850 or AB182_RS10685
   KEGG R01819; MetaNetX MNXR101382

5. mannitol-1-phosphate 5-dehydrogenase, EC 1.1.1.17
   D-Mannitol 1-phosphate + NAD+ <-> D-Fructose 6-phosphate + H+ + NADH  (cytoplasm)
   Genes: AB182_RS26195
   MetaNetX MNXR83262

6. sorbitol-6-phosphate dehydrogenase, EC 1.1.1.140
   NAD+ + D-Sorbitol 6-phosphate <-> D-Fructose 6-phosphate + H+ + NADH  (cytoplasm)
   Genes: AB182_RS04890 or AB182_RS23555
   MetaNetX MNXR84172

7. Phosphomannomutase, EC 5.4.2.8
   D-Mannose 1-phosphate <-> D-Mannose 6-phosphate  (cytoplasm)
   Genes: AB182_RS07855
   Rhea 11143; KEGG R01818; MetaNetX MNXR101729

8. Mannose-1-Phosphate Guanylyltransferase (GDP), EC 2.7.7.22
   GDP + H+ + D-Mannose 1-phosphate -> GDP-alpha-D-mannose(2-) + phosphate  (cytoplasm)
   Genes: AB182_RS07850
   Rhea 12908; KEGG R00883; MetaNetX MNXR101376

9. GDP-D-Mannose Dehydratase, EC 4.2.1.47
   GDP-alpha-D-mannose(2-) -> GDP-4-dehydro-6-deoxy-alpha-D-mannose(2-) + H2O  (cytoplasm)
   Genes: AB182_RS07830
   Rhea 23823; KEGG R00888; MetaNetX MNXR100377

10. GDP-L-Fucose Synthase, EC 1.1.1.271
   GDP-4-dehydro-6-deoxy-alpha-D-mannose(2-) + H+ + NADPH -> GDP-L-fucose(2-) + NADP+  (cytoplasm)
   Genes: AB182_RS07835
   Rhea 18888; KEGG R05692; MetaNetX MNXR100108

11. L-rhamnose isomerase, EC 5.3.1.14
   L-Rhamnose <-> L-Rhamnulose  (cytoplasm)
   Genes: AB182_RS24710
   MetaNetX MNXR4630

12. rhamnulokinase, EC 2.7.1.5
   ATP + L-Rhamnulose -> ADP + H+ + L-Rhamnulose 1-phosphate  (cytoplasm)
   Genes: AB182_RS24705
   MetaNetX MNXR4631

13. L-sorbose 1-phosphate reductase, EC 1.1.1.-
   NADPH + L-Sorbose 1-phosphate <-> NADP+ + D-Sorbitol 6-phosphate  (cytoplasm)
   Genes: AB182_RS23580
   MetaNetX MNXR59462

14. xylose isomerase, EC 5.3.1.5
   D-glucose <-> D-Fructose  (cytoplasm)
   Genes: AB182_RS26360
   MetaNetX MNXR93649

15. Hexokinase (D-Fructose:ATP), EC 2.7.1.1, 2.7.1.4
   ATP + D-Fructose -> ADP + D-Fructose 6-phosphate + H+  (cytoplasm)
   Genes: AB182_RS29425 or AB182_RS13635 or AB182_RS14635
   KEGG R00867; MetaNetX MNXR100614

Genes: AB182_RS03725, AB182_RS07835, AB182_RS07830, AB182_RS29425, AB182_RS13635, AB182_RS14635, AB182_RS26195, AB182_RS07850, AB182_RS10685, AB182_RS07855, AB182_RS24710, AB182_RS24705, AB182_RS24715, AB182_RS04890, AB182_RS23555, AB182_RS23580, AB182_RS26360

Subsystem: Fructose and mannose metabolism